L-arginine biosynthesis in Heterostelium album PN500

Class: Amino-acid biosynthesis. Proteins placed by automatic annotation (unreviewed entries).

Sub-pathway: N(2)-acetyl-L-ornithine from L-glutamate
Step 2 of 4: acetylglutamate kinase (EC 2.7.2.8); N-acetyl-gamma-glutamyl-phosphate reductase (EC 1.2.1.38). Genes: argC (PPL_07575, D3BGC4)
  N-acetyl-L-glutamate + ATP = N-acetyl-L-glutamyl 5-phosphate + ADP [RHEA:14629]
  N-acetyl-L-glutamate 5-semialdehyde + phosphate + NADP(+) = N-acetyl-L-glutamyl 5-phosphate + NADPH + H(+) [RHEA:21588]

Not placed at a step:
Other members. Genes: argD (PPL_07760, D3BGV8), argB (PPL_09977, D3BPT3)
